AGORA2 Vibrio cholerae A1552: genome-scale metabolic model of Vibrio cholerae A1552 (version 2.01)
AGORA2 reconstructs the metabolism of human-associated microbes: drafts from KBase/ModelSEED refined with the DEMETER pipeline (Heinken et al. 2023, PMID 36658342).

The model has 1463 reactions, 1249 metabolites and 677 genes. Metabolites by compartment: cytosol 967, extracellular space 141, periplasm 141.

Subsystems (reactions, genes):
- Transport, periplasmatic: 279, 0
- Glycerophospholipid metabolism: 180, 25
- Exchange/demand reaction: 148, 102
- Fatty acid synthesis: 110, 13
- Nucleotide interconversion: 62, 38
- Glycolysis/gluconeogenesis: 33, 34
- Lipopolysaccharide biosynthesis: 30, 16
- Valine, leucine, and isoleucine metabolism: 24, 22
- Pyrimidine synthesis: 23, 18
- Ubiquinone and other terpenoid-quinone biosynthesis: 22, 15
- Citric acid cycle: 22, 23
- Arginine and proline metabolism: 22, 19
- Pentose phosphate pathway: 22, 16
- Pyruvate metabolism: 21, 24
- Folate metabolism: 21, 16
- Cell wall biosynthesis: 21, 16
- Glycine, serine, alanine, and threonine metabolism: 19, 26
- Methionine and cysteine metabolism: 18, 18
- Peptide metabolism: 18, 7
- NAD metabolism: 16, 19
- Vitamin B12 metabolism: 15, 10
- Histidine metabolism: 15, 15
- Terpenoid backbone biosynthesis: 15, 9
- O-glycan degradation: 15, 0
- Aminosugar metabolism: 14, 15
- Purine synthesis: 13, 14
- Reactions with no subsystem: 13, 6
- Phenylalanine metabolism: 13, 14
- CoA synthesis: 11, 10
- Vitamin B2 metabolism: 11, 13
- Vitamin B6 metabolism: 10, 9
- Propanoate metabolism: 10, 16
- Tryptophan metabolism: 10, 10
- Alanine and aspartate metabolism: 10, 11
- Starch and sucrose metabolism: 10, 5
- Pyrimidine catabolism: 10, 8
- Purine catabolism: 9, 10
- Fatty acid oxidation: 8, 6
- Thiamine metabolism: 8, 8
- Heme synthesis: 8, 7
- Lysine metabolism: 8, 7
- Fructose and mannose metabolism: 8, 10
- Glutamate metabolism: 8, 11
- Glutathione metabolism: 7, 12
- Biotin metabolism: 7, 8
- Urea cycle: 6, 5
- Galactose metabolism: 6, 6
- Unassigned: 6, 9
- Tyrosine metabolism: 5, 6
- Butanoate metabolism: 5, 5
- Glyoxylate and dicarboxylate metabolism: 5, 7
- Sulfur metabolism: 5, 7
- Beta-alanine metabolism: 4, 3
- Nucleotide salvage pathway: 4, 4
- Plant polysaccharide degradation: 4, 2
- Tetrahydrobiopterin metabolism: 4, 3
- Cholesterol metabolism: 4, 3
- Others: 3, 5
- Inositol phosphate metabolism: 3, 1
- ROS detoxification: 3, 6
- Pentose and glucuronate interconversions: 2, 2
- Nucleotide sugar metabolism: 2, 0
- tRNA Charging: 2, 2
- Nitrogen metabolism: 2, 1
- Carbon fixation pathways in prokaryotes: 1, 2
- Phosphonate and phosphinate metabolism: 1, 1
- Ascorbate and aldarate metabolism: 1, 1
- Miscellaneous: 1, 2
- Squalene and cholesterol synthesis: 1, 1
- Benzoate degradation: 1, 1
- Aminophosphonate metabolism: 1, 1
- Oxidative phosphorylation: 1, 2
- Lipoate metabolism: 1, 1
- Drug metabolism: 1, 0
- Bile acid synthesis: 1, 0